A KEGG organism pathway
Organism: Penicillium oxalicum (Eukaryotes > Fungi > Ascomycetes > Eurotiomycetes)
Projected from a reference pathway through KEGG orthologs, so not all of it need apply to this organism.
Only part of this genome's gene assignments is listed here.

Genes:
* POX_a00626: putative lipase [K01052; EC 3.1.1.13]
* POX_a01348: hypothetical protein [K01054; EC 3.1.1.23]
* POX_a00530: GTP cyclohydrolase 1 [K01495; EC 3.5.4.16]
* POX_f08340: Aromatic-L-amino-acid decarboxylase [K01593; EC 4.1.1.28, 4.1.1.105]
* POX_c04478: Glycogen synthase kinase 1 [K03083; EC 2.7.11.26]
* POX_c04425: Ribosome-associated molecular chaperone SSB1 [K03283]
* POX_e06400: Heat shock 70 kDa protein [K03283]
* POX_a01776: Mitogen-activated protein kinase [K04371; EC 2.7.11.24]
* POX_b02648: Histone deacetylase RPD3 [K06067; EC 3.5.1.98]
* POX_f07920: Serine/threonine-protein kinase tor2 [K07203; EC 2.7.11.1]
* POX_c04109: beta-tubulin [K07375]
* POX_h09560: Mediator of RNA polymerase II transcription subunit 14 [K15156]

The pathway described above: map04900 - Penicillium oxalicum
KEGG pathway pou04900
